MapMan bin: External stimuli response > pathogen > pattern-triggered immunity (PTI) network > nematode elicitor response > receptor protein kinase (NILR)
Species: Schrenkiella parvula
Database: MapMan bin assignment (PLAZA 5.0)
Identifier: 26.9.1.3.1
Parent bin: External stimuli response > pathogen > pattern-triggered immunity (PTI) network > nematode elicitor response

Genes assigned to this bin (2):
- Sp5g29520
- Sp6g07570
